Organism: Solanum lycopersicum
Source: MapMan bin assignment (MapMan store resource 539)

Genes assigned to this bin (14):
LOC101245989, LOC101249100, LOC101257277, LOC101260490, LOC101263489, Solyc03g063680, Solyc05g041720, Solyc05g043247, Solyc05g052570, Solyc09g014640, Solyc09g014644, Solyc09g014645, Solyc09g150108, Solyc10g080260

MapMan bin: RNA processing > RNA homeostasis > mRNA stress granule formation > regulatory factor (TZF)
Identifier: 16.4.9.2
Parent bin: RNA processing > RNA homeostasis > mRNA stress granule formation
